Tetrahydrobiopterin biosynthesis in Perca flavescens

Class: Cofactor biosynthesis. Proteins placed by automatic annotation (unreviewed entries).

Sub-pathway: tetrahydrobiopterin from 7,8-dihydroneopterin triphosphate
Step 1 of 3: 6-pyruvoyltetrahydropterin synthase (EC 4.2.3.12). Genes: EPR50_G00159820 (A0A484CML9)
  7,8-dihydroneopterin 3'-triphosphate = 6-pyruvoyl-5,6,7,8-tetrahydropterin + triphosphate + H(+) [RHEA:22048]
